One subsystem of EMBL GEMs Desulfosporosinus youngiae DSM 17734, a genome-scale metabolic model of Desulfosporosinus youngiae DSM 17734: 3 reactions and 4 genes.
The model file names no subsystems; reactions are grouped by the subsystem or pathway that their identifiers have in BiGG, VMH, KEGG or MetaCyc, so a group may be only a fragment of its pathway.

reaction | equation | compartment | EC | gene rule | PMID
Butyrate kinase | ATP + Butyrate (n-C4:0) => ADP + Butanoyl phosphate | cytosol | 2.7.2.7 | WP_007781518.1 | -
Phosphate butyryltransferase | Butanoyl-CoA + Phosphate <=> CoA + Butanoyl phosphate | cytosol | 2.3.1.19 | WP_007781520.1 | -
HCO3 equilibration reaction | CO2 + H2O <=> H+ + Bicarbonate | cytosol | 4.2.1.1 | WP_007782788.1 or WP_007787088.1 (can also be spontaneous) | -

Subsystem: Butanoate metabolism